Organism: Penicillium griseofulvum. Proteins placed by automatic annotation (unreviewed entries).

Other members. Genes: PGRI_020610 (A0A135LGS4)

Pathway: L-alanine degradation via transaminase pathway (amino-acid degradation) in Penicillium griseofulvum.
